Vesicle trafficking > Golgi-ER retrograde trafficking > protein cargo receptor activities > cargo receptor (ERV-B)
Durio zibethinus, MapMan bin assignment (PLAZA 5.0)

Identifier: 22.2.2.2
Parent bin: Vesicle trafficking > Golgi-ER retrograde trafficking > protein cargo receptor activities

Genes assigned to this bin (2):
- Duzib147G1236
- Duzib264G0492
